Organism: Caenorhabditis elegans
EC: 1.8.1.4
Copies in the complex: 2

Reactions catalysed:
Dihydrolipoamide + NAD => Lipoamide + NADH + Hydrogen Ion

Enzyme or complex: Dihydrolipoyl dehydrogenase E3 (Dihydrolipoyl dehydrogenase, mitochondrial, dld-1, UniProt D3YT81)